L-tryptophan degradation via kynurenine pathway in Acinonyx jubatus

Class: Amino-acid degradation. Proteins placed by automatic annotation (unreviewed entries).

Sub-pathway: L-kynurenine from L-tryptophan
Step 1 of 2: tryptophan 2,3-dioxygenase (EC 1.13.11.11). Genes: TDO2 (A0A6J0A3N5)
  L-tryptophan + O2 = N-formyl-L-kynurenine [RHEA:24536]
Step 2 of 2: arylformamidase (EC 3.5.1.9). Genes: AFMID (A0A6I9ZZH6)
  N-formyl-L-kynurenine + H2O = L-kynurenine + formate + H(+) [RHEA:13009]
